Pathway: Spinocerebellar ataxia - Macrotis lagotis (bilby)
KEGG pathway mlao05017
Organism: Macrotis lagotis (bilby) (Eukaryotes > Animals > Mammals > other Metatheria)
The steps and any description are KEGG's general ones. This genome's genes are matched to them by orthology.
Only part of this genome's gene assignments is listed here.
Class: Human Diseases > Neurodegenerative disease

## Interactions and regulation (reference wiring, genes placed by orthology)
  L-Glutamate activates GRIA1/GRIA2/GRIA3.
  141496428 [GNAQ] activates PLCB4 group (PLCB4, PLCB1, PLCB3, PLCB2).
  PLCB4 group activates Diacylglycerol and D-myo-Inositol 1,4,5-trisphosphate.
  D-myo-Inositol 1,4,5-trisphosphate activates ITPR1/ITPR2.
  Diacylglycerol activates PRKCA/PRKCB/PRKCG.
  PRKCA/PRKCB/PRKCG has lost its interaction with TRPC3.
  Calcium cation activates RYR1.
  ATXN2L/ATXN2/ATXN3 activates ITPR1/ITPR2.
  PDYN activates GRIN1 group (GRIN1, GRIN2A, GRIN2B, GRIN2C, GRIN2D, GRIN3A, GRIN3B).
  PRKCA/PRKCB/PRKCG inhibits TRPC3.
  ATXN3 indirectly inhibits the complex of PSMA6 group (PSMA6, PSMA2, PSMA4, PSMA7, PSMA5, PSMA1, PSMA3, PSMB6, PSMB7, PSMB3, PSMB2, PSMB5, PSMB1, PSMB4, 141498477 [PSMA7]) + PSMC2 group (PSMC2, PSMC1, PSMC4, PSMC6, PSMC3, PSMC5, PSMD2, PSMD1, PSMD3, PSMD12, PSMD11, PSMD6, PSMD7, PSMD13, PSMD14, PSMD8, SEM1).
  The complex of ERN1 + TRAF2 activates MAP3K5.
  MAP3K5 activates MAPK9/MAPK10/MAPK8.
  ATXN1L/ATXN1 inhibits KAT5.
  The complex of KAT5 + RORA has lost its interaction with ITPR1, ATP2A3/ATP2A1/ATP2A2, TRPC3 and SLC1A6.
  ATXN3 has lost its interaction with BECN1.
  PUM2/PUM1 has lost its interaction with ATXN1L/ATXN1.
  MTOR inhibits ULK1/ULK2 by phosphorylation.
  PIK3C3 activates 1-Phosphatidyl-1D-myo-inositol 3-phosphate.
  1-Phosphatidyl-1D-myo-inositol 3-phosphate activates WIPI2/WIPI1.
  ATG2B/ATG2A binds WIPI2/WIPI1.
  TBPL1/TBP has lost its interaction with XBP1 and MYOD1.
  TBPL1/TBP inhibits RBPJL/RBPJ, SP1, GTF2B and NFYA.
  RELN activates VLDLR.
  VLDLR binds DAB1.
  DAB1 activates PIK3CA group (PIK3CA, PIK3CB, PIK3CD, PIK3R1, PIK3R2, PIK3R3).
  PIK3CA group activates AKT1/AKT2/AKT3.

## Genes
  PIK3C3 (141503107): phosphatidylinositol 3-kinase [K00914; EC 2.7.1.137]
  PIK3CA (141490744): phosphatidylinositol-4,5-bisphosphate 3-kinase catalytic subunit alpha/beta/delta [K00922; EC 2.7.1.153]
  PIK3CB (141507321): phosphatidylinositol-4,5-bisphosphate 3-kinase catalytic subunit alpha/beta/delta [K00922; EC 2.7.1.153]
  PIK3CD (141509177): phosphatidylinositol-4,5-bisphosphate 3-kinase catalytic subunit alpha/beta/delta [K00922; EC 2.7.1.153]
  PIK3R1 (141498262): phosphoinositide-3-kinase regulatory subunit alpha/beta/delta [K02649]
  PIK3R2 (141501125): phosphoinositide-3-kinase regulatory subunit alpha/beta/delta [K02649]
  PIK3R3 (141512534): phosphoinositide-3-kinase regulatory subunit alpha/beta/delta [K02649]
  PRKCA (141514180): classical protein kinase C alpha type [K02677; EC 2.7.11.13]
  PSMA1 (141518314): 20S proteasome subunit alpha 6 [K02725; EC 3.4.25.1]
  PSMA2 (141496654): 20S proteasome subunit alpha 2 [K02726; EC 3.4.25.1]
  PSMA3 (141522448): 20S proteasome subunit alpha 7 [K02727; EC 3.4.25.1]
  PSMA4 (141520724): 20S proteasome subunit alpha 3 [K02728; EC 3.4.25.1]
  PSMA5 (141488346): 20S proteasome subunit alpha 5 [K02729; EC 3.4.25.1]
  PSMA6 (141506535): 20S proteasome subunit alpha 1 [K02730; EC 3.4.25.1]
  141498477: 20S proteasome subunit alpha 4 [K02731; EC 3.4.25.1]
  PSMA7 (141504973): 20S proteasome subunit alpha 4 [K02731; EC 3.4.25.1]
  PSMB1 (141488211): 20S proteasome subunit beta 6 [K02732; EC 3.4.25.1]
  PSMB2 (141508687): 20S proteasome subunit beta 4 [K02734; EC 3.4.25.1]
  PSMB3 (141513856): 20S proteasome subunit beta 3 [K02735; EC 3.4.25.1]
  PSMB4 (141488612): 20S proteasome subunit beta 7 [K02736; EC 3.4.25.1]
  PSMB5 (141521894): 20S proteasome subunit beta 5 [K02737; EC 3.4.25.1]
  PSMB6 (141514520): 20S proteasome subunit beta 1 [K02738; EC 3.4.25.1]
  PSMB7 (141505627): 20S proteasome subunit beta 2 [K02739; EC 3.4.25.1]
  PSMD2 (141489024): 26S proteasome regulatory subunit N1 [K03028]
  PSMD14 (141507837): 26S proteasome regulatory subunit N11 [K03030]
  PSMD8 (141509460): 26S proteasome regulatory subunit N12 [K03031]
  PSMD1 (141489056): 26S proteasome regulatory subunit N2 [K03032]
  PSMD3 (141513822): 26S proteasome regulatory subunit N3 [K03033]
  PSMD12 (141514185): 26S proteasome regulatory subunit N5 [K03035]
  PSMD11 (141488681): 26S proteasome regulatory subunit N6 [K03036]
  PSMD6 (141496345): 26S proteasome regulatory subunit N7 [K03037]
  PSMD7 (141497581): 26S proteasome regulatory subunit N8 [K03038]
  PSMD13 (141518543): 26S proteasome regulatory subunit N9 [K03039]
  PSMC2 (141493098): 26S proteasome regulatory subunit T1 [K03061]
  PSMC1 (141522249): 26S proteasome regulatory subunit T2 [K03062]
  PSMC4 (141509412): 26S proteasome regulatory subunit T3 [K03063]
  PSMC6 (141506512): 26S proteasome regulatory subunit T4 [K03064]
  PSMC3 (141518523): 26S proteasome regulatory subunit T5 [K03065]
  PSMC5 (141514030): 26S proteasome regulatory subunit T6 [K03066]
  TBPL1 (141487987): transcription initiation factor TFIID TATA-box-binding protein [K03120]
  TBP (141488213): transcription initiation factor TFIID TATA-box-binding protein [K03120]
  GTF2B (141512648): transcription initiation factor TFIIB [K03124]
  TRAF2 (141505114): TNF receptor-associated factor 2 [K03173; EC 2.3.2.27]
  CACNA1A (141500406): voltage-dependent calcium channel P/Q type alpha-1A [K04344]
  MAP3K5 (141488006): mitogen-activated protein kinase kinase kinase 5 [K04426; EC 2.7.11.25]
  MAPK9 (141505911): mitogen-activated protein kinase 8/9/10 (c-Jun N-terminal kinase) [K04440; EC 2.7.11.24]
  MAPK10 (141517534): mitogen-activated protein kinase 8/9/10 (c-Jun N-terminal kinase) [K04440; EC 2.7.11.24]
  MAPK8 (141521017): mitogen-activated protein kinase 8/9/10 (c-Jun N-terminal kinase) [K04440; EC 2.7.11.24]
  AKT1 (141506437): RAC serine/threonine-protein kinase [K04456; EC 2.7.11.1]
  AKT2 (141509479): RAC serine/threonine-protein kinase [K04456; EC 2.7.11.1]
  AKT3 (141513246): RAC serine/threonine-protein kinase [K04456; EC 2.7.11.1]
  141496428: guanine nucleotide-binding protein G(q) subunit alpha [K04634]
  SP1 (141514743): transcription factor Sp1 [K04684]
  KCNC3 (141510133): potassium voltage-gated channel Shaw-related subfamily C member 3 [K04889]
  KCND3 (141488403): potassium voltage-gated channel Shal-related subfamily D member 3 [K04893]
  ITPR1 (141496290): inositol 1,4,5-triphosphate receptor type 1 [K04958]
  ITPR2 (141494213): inositol 1,4,5-triphosphate receptor type 2 [K04959]
  RYR1 (141509453): ryanodine receptor 1 [K04961]
  TRPC3 (141519072): transient receptor potential cation channel subfamily C member 3 [K04966]
  GRIA1 (141506110): glutamate receptor 1 [K05197]
  GRIA2 (141517748): glutamate receptor 2 [K05198]
  GRIA3 (141498450): glutamate receptor 3 [K05199]
  GRIN1 (141505066): glutamate receptor ionotropic, NMDA 1 [K05208]
  GRIN2A (141495248): glutamate receptor ionotropic, NMDA 2A [K05209]
  GRIN2B (141493340): glutamate receptor ionotropic, NMDA 2B [K05210]
  GRIN2C (141514117): glutamate receptor ionotropic, NMDA 2C [K05211]
  GRIN2D (141509931): glutamate receptor ionotropic, NMDA 2D [K05212]
  GRIN3A (141496507): glutamate receptor ionotropic, NMDA 3A [K05213]
  GRIN3B (141500926): glutamate receptor ionotropic, NMDA 3B [K05214]
  SLC1A6 (141497443): solute carrier family 1 (high affinity glutamate/aspartate transporter), member 6 [K05617]
  ATP2A3 (141490546): P-type Ca2+ transporter type 2A [K05853; EC 7.2.2.10]
  ATP2A1 (141495722): P-type Ca2+ transporter type 2A [K05853; EC 7.2.2.10]
  ATP2A2 (141501558): P-type Ca2+ transporter type 2A [K05853; EC 7.2.2.10]
  PLCB4 (141504452): phosphatidylinositol phospholipase C, beta [K05858; EC 3.1.4.11]
  PLCB1 (141504455): phosphatidylinositol phospholipase C, beta [K05858; EC 3.1.4.11]
  PLCB3 (141518832): phosphatidylinositol phospholipase C, beta [K05858; EC 3.1.4.11]
  PLCB2 (141522028): phosphatidylinositol phospholipase C, beta [K05858; EC 3.1.4.11]
  VDAC1 (141506629): voltage-dependent anion channel protein 1 [K05862]
  141514021: voltage-dependent anion channel protein 1 [K05862]
  141495070: solute carrier family 25 (mitochondrial adenine nucleotide translocator), member 4/5/6/31 [K05863]
  141495511: solute carrier family 25 (mitochondrial adenine nucleotide translocator), member 4/5/6/31 [K05863]
  SLC25A6 (141506683): solute carrier family 25 (mitochondrial adenine nucleotide translocator), member 4/5/6/31 [K05863]
  SLC25A31 (141517403): solute carrier family 25 (mitochondrial adenine nucleotide translocator), member 4/5/6/31 [K05863]
  SLC25A4 (141517631): solute carrier family 25 (mitochondrial adenine nucleotide translocator), member 4/5/6/31 [K05863]
  141519086: solute carrier family 25 (mitochondrial adenine nucleotide translocator), member 4/5/6/31 [K05863]
  RBPJL (141488706): recombining binding protein suppressor of hairless [K06053]
  RBPJ (141518028): recombining binding protein suppressor of hairless [K06053]
  RELN (141493094): reelin [K06249; EC 3.4.21.-]
  MTOR (141509153): serine/threonine-protein kinase mTOR [K07203; EC 2.7.11.1]
  NFYA (141523585): nuclear transcription factor Y, alpha [K08064]
  ULK2 (141488837): serine/threonine-protein kinase ULK2 [K08269; EC 2.7.11.1]
  ATG13 (141518500): autophagy-related protein 13 [K08331]
  PIK3R4 (141494515): phosphoinositide-3-kinase, regulatory subunit 4 [K08333; EC 2.7.11.1]
  BECN1 (141513715): beclin [K08334]
  RORA (141521585): RAR-related orphan receptor alpha [K08532]
  ERN1 (141514036): serine/threonine-protein kinase/endoribonuclease IRE1 [K08852; EC 2.7.11.1, 3.1.26.-]
  141497865: AFG3 family protein [K08956; EC 3.4.24.-]
  AFG3L2 (141499851): AFG3 family protein [K08956; EC 3.4.24.-]
  XBP1 (141501860): X box-binding protein 1 [K09027]
  MYOD1 (141516488): myogenic factor 3 [K09064]
  PPIF (141520955): peptidyl-prolyl isomerase F (cyclophilin D) [K09565; EC 5.2.1.8]
  SEM1 (141494302): 26 proteasome complex subunit DSS1 [K10881]
  KAT5 (141518764): histone acetyltransferase HTATIP [K11304; EC 2.3.1.48]
  ATXN3 (141522208): ataxin-3 [K11863; EC 3.4.22.-]
  NOP56 (141518221): nucleolar protein 56 [K14564]
  141520936: voltage-dependent anion channel protein 2 [K15040]
  VDAC3 (141504200): voltage-dependent anion channel protein 3 [K15041]
  PDYN (141505379): proenkephalin B (prodynorphin) [K15840]
  RB1CC1 (141499767): RB1-inducible coiled-coil protein 1 [K17589]
  TWNK (141521385): twinkle mtDNA helicase [K17680; EC 5.6.2.3]
  ATG14 (141522426): beclin 1-associated autophagy-related key regulator [K17889]
  ATG2B (141506337): autophagy-related protein 2 [K17906]
  ATG2A (141518809): autophagy-related protein 2 [K17906]
  WIPI2 (141502284): autophagy-related protein 18 [K17908]
  WIPI1 (141514169): autophagy-related protein 18 [K17908]
  PUM2 (141493476): pumilio RNA-binding family [K17943]
  PUM1 (141508866): pumilio RNA-binding family [K17943]
  ATXN10 (141515575): ataxin-10 [K19323]
  BEAN1 (141500198): protein BEAN1 [K19324]
  PRKCB (141495469): classical protein kinase C beta type [K19662; EC 2.7.11.13]
  PRKCG (141509944): classical protein kinase C gamma type [K19663; EC 2.7.11.13]
  ATG101 (141514790): autophagy-related protein 101 [K19730]
  VLDLR (141495318): very low-density lipoprotein receptor [K20053]
  DAB1 (141512414): disabled homolog 1 [K20054]
  CIC (141509672): capicua transcriptional repressor [K20225]
  MCU (141520888): calcium uniporter protein, mitochondrial [K20858]
  NRBF2 (141520647): nuclear receptor-binding factor 2 [K21246]
  ULK1 (141501337): serine/threonine-protein kinase ULK1 [K21357; EC 2.7.11.1]
  OMA1 (141512412): metalloendopeptidase OMA1, mitochondrial [K23010; EC 3.4.24.-]
  ATXN1L (141497257): ataxin-1 [K23616]
  ATXN1 (141502537): ataxin-1 [K23616]
  ATXN2L (141495718): ataxin-2 [K23625]
  ATXN2 (141501601): ataxin-2 [K23625]
  FGF14 (141491246): fibroblast growth factor 14 [K23920]
  SPTBN2 (141518708): spectrin beta, non-erythrocytic 2 [K23932]
